Pyruvate metabolism in Caulobacter vibrioides T5M6
Subsystem of EMBL GEMs Caulobacter vibrioides T5M6, a genome-scale metabolic model of Caulobacter vibrioides T5M6. It holds 8 reactions and 7 genes.
The model file names no subsystems; reactions are grouped by the subsystem or pathway that their identifiers have in BiGG, VMH, KEGG or MetaCyc, so a group may be only a fragment of its pathway.

reaction | equation | compartment | EC | gene rule | PMID
Acetyl-CoA synthetase | Acetate + ATP + CoA => Acetyl-CoA + AMP + Diphosphate | cytosol | 6.2.1.1 | WP_058348053.1 | -
Succinyl-CoA:acetate CoA transferase | Acetate + Succinyl-CoA <=> Acetyl-CoA + Succinate | cytosol | 2.8.3.18 | WP_058348527.1 | -
Aldose reductase (acetol) | Acetol + H+ + NADPH => (S)-Propane-1,2-diol + NADP+ | cytosol | - | - | -
Lactate racemase | L-Lactate <=> D-Lactate | cytosol | 5.1.2.1 | - | -
D-lactate dehydrogenase | D-Lactate + NAD+ <=> H+ + NADH + Pyruvate | cytosol | 1.1.1.28 | WP_058347002.1 | -
D-Lactaldehyde NAD+ oxidoreductase (glutathione-formylating) | Reduced glutathione + D-Lactaldehyde + NAD+ <=> H+ + (R)-S-Lactoylglutathione + NADH | cytosol | - | WP_058347202.1 or WP_058350041.1 | -
Alcohol dehydrogenase  reverse rxn  acetaldehyde   ethanol | Acetaldehyde + H+ + NADH => Ethanol + NAD+ | cytosol | 1.1.1.71 | WP_058350152.1 or WP_058350257.1 | -
Alcohol dehydrogenase (ethanol) | Ethanol + NAD+ <=> Acetaldehyde + H+ + NADH | cytosol | 1.1.1.71 | WP_058347202.1 or WP_058350041.1 or WP_058350152.1 or WP_058350257.1 | -